Chorismate biosynthesis in Scytonema hofmannii PCC 7110

Class: Metabolic intermediate biosynthesis. Proteins placed by automatic annotation (unreviewed entries).

Sub-pathway: chorismate from D-erythrose 4-phosphate and phosphoenolpyruvate
Step 2 of 7: 3-dehydroquinate synthase (EC 4.2.3.4). Genes: aroB (WA1_14270, A0A139XEX7)
  7-phospho-2-dehydro-3-deoxy-D-arabino-heptonate = 3-dehydroquinate + phosphate [RHEA:21968]
Step 3 of 7: 3-dehydroquinate dehydratase (EC 4.2.1.10). Genes: aroQ (WA1_31295, A0A139X4D3)
  3-dehydroquinate = 3-dehydroshikimate + H2O [RHEA:21096]
Step 4 of 7: shikimate dehydrogenase (NADP(+)) (EC 1.1.1.25). Genes: aroE (WA1_42675, A0A139WVG6)
  shikimate + NADP(+) = 3-dehydroshikimate + NADPH + H(+) [RHEA:17737]
Step 5 of 7: shikimate kinase (EC 2.7.1.71). Genes: aroK (WA1_29805, A0A139X612)
  shikimate + ATP = 3-phosphoshikimate + ADP + H(+) [RHEA:13121]
Step 6 of 7: 3-phosphoshikimate 1-carboxyvinyltransferase (EC 2.5.1.19). Genes: aroA (WA1_19585, A0A139XBW5)
  3-phosphoshikimate + phosphoenolpyruvate = 5-O-(1-carboxyvinyl)-3-phosphoshikimate + phosphate [RHEA:21256]
Step 7 of 7: chorismate synthase (EC 4.2.3.5). Genes: aroC (WA1_30375, A0A139X4N6)
  5-O-(1-carboxyvinyl)-3-phosphoshikimate = chorismate + phosphate [RHEA:21020]
